Organism: Ipomoea triloba

Inferred computationally, by protein orthology, from the curated rice pathway; names of forms and residue numbers follow that pathway's proteins.

Steps (the source gives no order):

(1) Lipoxygenase
Equation: LINA + O2 -> 13-HPOD
Location: cytosol
Where:
  LINA = linoleic acid
  13-HPOD = 13(S)-HPODE

(2) O2+linolenate->13-HPOT
Equation: ALA + O2 -> 13-HPOT
Location: cytosol
Catalyst: Linoleate 13S-lipoxygenase., linoleate 13S-lipoxygenase activity (EC 1.13.11.12)
Where:
  ALA = alpha-linolenic acid
  13-HPOT = (9Z,11E,13S,15Z)-13-hydroperoxyoctadeca-9,11,15-trienoic acid
  Linoleate 13S-lipoxygenase. = any of Homologues of lipoxygenase protein (LOC_OS03G08220.1), itb08g08950
  Homologues of lipoxygenase protein (LOC_OS03G08220.1) = any of LOC115996574, LOC116027957, LOC116009747
Follows, from another pathway: a phosphatidylcholine+H2O->a 1-acyl-2-lyso-glycerophosphocholine+linolenate

Members (4): LOC115996574, LOC116009747, LOC116027957, itb08g08950

Name of the pathway: 13-LOX and 13-HPL pathway
Plant Reactome R-ITR-1119618; GO: lipoxygenase pathway (GO:0019372)

Part of: Secondary metabolism